Organism: Cycloclasticus zancles 78-ME, genome GCF_000442595.1 (Gammaproteobacteria); 3 of 10 orthologous groups of one pathway present.

- AceF, Pyruvate/2-oxoglutarate dehydrogenase complex, dihydrolipoamide acyltransferase (E2) component (COG0508; EC 2.3.1.12): CYCME_RS02610 (WP_020932064.1, 531 aa), CYCME_RS02615 (WP_020932065.1, 580 aa), CYCME_RS05130 (WP_015006227.1, 418 aa)
  N(6)-[(R)-dihydrolipoyl]-L-lysyl-[protein] + acetyl-CoA = N(6)-[(R)-S(8)-acetyldihydrolipoyl]-L-lysyl-[protein] + CoA
- PorG, Pyruvate:ferredoxin oxidoreductase or related 2-oxoacid:ferredoxin oxidoreductase, gamma subunit (COG1014; EC 1.2.7.1): CYCME_RS05510 (WP_020932364.1, 1161 aa)
  2 oxidized [2Fe-2S]-[ferredoxin] + pyruvate + CoA = 2 reduced [2Fe-2S]-[ferredoxin] + acetyl-CoA + CO2 + H(+)
- AceE, Pyruvate dehydrogenase complex, dehydrogenase (E1) component (COG2609; EC 1.2.4.1): CYCME_RS02605 (WP_015006711.1, 892 aa)
  N(6)-[(R)-lipoyl]-L-lysyl-[protein] + pyruvate + H(+) = N(6)-[(R)-S(8)-acetyldihydrolipoyl]-L-lysyl-[protein] + CO2
Not found in this genome: AcoB (COG0022), PorA (COG0674), PorB (COG1013), AcoA (COG1071), PorD (COG1144), PflD (COG1882), PDC1 (COG3961)

Pathway or system: Pyruvate oxidation.
